2692424.3 (emmamglass/ProbioticsAndWomensHealth): Cysteine and methionine metabolism
Organism: Acidiluteibacter ferrifornacis
25 reactions and 34 genes.
The model file names no subsystems; reactions are grouped by the subsystem or pathway that their identifiers have in BiGG, VMH, KEGG or MetaCyc, so a group may be only a fragment of its pathway.
Gene identifiers with a prefix, such as echi:FKX85_14010, appear to be sequence matches in KEGG and can belong to other species.

1. Serine Acetyltransferase (rxn27109_c), EC 2.3.1.30
   Acetyl-CoA + L-Serine <-> O-Acetyl-L-serine + CoA  (cytosol)
   Genes: echi:FKX85_14010 or mhz:Metho_0595

2. Cysteine Synthase (rxn32343_c), EC 2.5.1.47, 2.5.1.65
   H2S + O-Acetyl-L-serine -> Acetate + L-Cysteine  (cytosol)
   Genes: pfla:Pflav_073950

3. Cysteine Dioxygenase (rxn34672_c), EC 1.13.11.20
   O2 + L-Cysteine <-> 3-Sulfinoalanine + H+  (cytosol)
   Genes: oho:Oweho_2938 or ptq:P700755_003581

4. 3-Sulfino-L-Alanine:2-Oxoglutarate Aminotransferase (rxn33295_c), EC 2.6.1.1
   2-Oxoglutarate + 3-Sulfinoalanine <-> 3-Sulfinopyruvate + L-Glutamate  (cytosol)
   Genes: fte:Fluta_3931 or oho:Oweho_1503

5. L-Cysteate:2-oxoglutarate aminotransferase (rxn33740_c), EC 2.6.1.1
   L-Cysteate + 2-Oxoglutarate <-> L-Glutamate + 3-Sulfopyruvate  (cytosol)
   Genes: fte:Fluta_3931 or oho:Oweho_1503

6. CGT (rxn34671_c), EC 2.6.1.1, 2.6.1.3
   L-Glutamate + Mercaptopyruvate <-> 2-Oxoglutarate + L-Cysteine  (cytosol)
   Genes: fte:Fluta_3931 or oho:Oweho_1503

7. 2-keto-4-methylthiobutyrate transamination (rxn32249_c), EC 2.6.1.5, 2.6.1.57
   L-Glutamate + 4-methylthio 2-oxobutyrate <-> 2-Oxoglutarate + L-Methionine  (cytosol)
   Genes: mdv:C5Q96_00430

8. L-Methionine methanethiol-lyase (deaminating) (rxn30731_c), EC 4.4.1.11
   L-Methionine + H2O -> NH3 + 2-Oxobutyrate + MTTL  (cytosol)
   Genes: cprv:CYPRO_2840 or cbi:CLJ_B0032

9. Methionine Adenosyltransferase (rxn28979_c), EC 2.5.1.6
   H2O + ATP + L-Methionine -> Phosphate + PPi + S-Adenosyl-L-methionine + H+  (cytosol)
   Genes: tmp:F9Y86_10550

10. DNA (cytosine-5-)-methyltransferase (rxn35283_c), EC 2.1.1.37
   S-Adenosyl-L-methionine + DNA cytosine <-> S-Adenosyl-homocysteine + DNA 5-methylcytosine + H+  (cytosol)
   Genes: sgq:SGLAD_v1c04160 or mlt:VC82_142 or dsw:QR90_05065 or fbr:FBFL15_0166 or flm:MY04_0657 or ebh:BSEPE_1405 or mbh:MMB_0688 or azi:AzCIB_0130

11. ADENOSYLHOMOCYSTEINASE-RXN (rxn33400_c), EC 3.3.1.1
   H2O + S-Adenosyl-homocysteine <-> Homocysteine + Adenosine  (cytosol)
   Genes: evi:Echvi_2430

12. 5-Methyltetrahydrofolate:L-homocysteine S-methyltransferase (rxn35345_c), EC 2.1.1.13
   Homocysteine + 5-Methyltetrahydrofolate <-> L-Methionine + Tetrahydrofolate  (cytosol)
   Genes: rti:DC20_04785 or daa:AKL17_2636

13. L-methionine:oxidized-thioredoxin S-oxidoreductase (rxn06077_c), EC 1.8.4.13, 1.8.4.14
   H2O + L-Methionine + trdox <-> L-Methionine S-oxide + trdrd  (cytosol)
   Genes: mtt:Ftrac_1491

14. L-Cysteine Hydrogen-Sulfide-Lyase (Deaminating; Pyruvate-Forming) (rxn33352_c), EC 4.1.99.1, 4.4.1.1, 4.4.1.28
   H2O + L-Cysteine -> H2S + NH3 + Pyruvate + H+  (cytosol)
   Genes: fbt:D770_12105 or tta:Theth_1508 or kan:IMCC3317_31160

15. 3-Mercaptopyruvate:cyanide sulfurtransferase (rxn02229_c), EC 2.8.1.2
   Mercaptopyruvate + Sulfite <-> Pyruvate + H2S2O3  (cytosol)
   Genes: mara:D0851_11880 or ffa:FFWV33_09010

16. L-Cystine L-Cysteine-Lyase (Deaminating) (rxn01735_c), EC 4.4.1.1, 4.4.1.8
   L-Cystine + H2O <-> Thiocysteine + NH3 + Pyruvate  (cytosol)
   Genes: fbt:D770_12105 or tta:Theth_1508 or kan:IMCC3317_31160

17. O-Acetyl-L-Homoserine:Hydrogen Sulfide S-(3-Amino-3-Carboxypropyl)Transferase (rxn35281_c), EC 2.5.1.49, 4.2.99.10
   H2S + O-Acetyl-L-homoserine -> Acetate + Homocysteine  (cytosol)
   Genes: bko:CKF48_03020

18. (R)-2-hydroxyacid:NAD+ oxidoreductase (rxn04934_c), EC 1.1.1.272, 1.1.1.337
   NAD + (2R)-3-Sulfolactate <-> 3-Sulfopyruvate + NADH + H+  (cytosol)
   Genes: flu:CHH17_06380

19. Homoserine O-Succinyltransferase (rxn33981_c), EC 2.3.1.46
   L-Homoserine + Succinyl-CoA -> O-Succinyl-L-homoserine + CoA  (cytosol)
   Genes: mfz:AOB57_000550

20. Acetyl-CoA:L-homoserine O-acetyltransferase (rxn01303_c), EC 2.3.1.31
   Acetyl-CoA + L-Homoserine -> O-Acetyl-L-homoserine + CoA  (cytosol)
   Genes: mfz:AOB57_000550

21. 5-Methylthio-5-deoxy-D-ribose-1-phosphate ketol-isomerase (rxn03057_c), EC 5.3.1.23
   methylthioribose-1-phosphate <-> methylthioribulose-1-phosphate  (cytosol)
   Genes: gee:GM3708_2685

22. Beta-cystathionase (rxn30634_c), EC 4.4.1.8
   (2R)-2-azaniumyl-4-{[(2R)-2-azaniumyl-2-carboxylatoethyl]sulfanyl}butanoate + H2O -> NH3 + Pyruvate + Homocysteine  (cytosol)
   Genes: fbt:D770_12105 or tta:Theth_1508

23. S-Methyl-5'-Thioadenosine:Phosphate S-Methyl-5-Thio-Alpha-D-Ribosyl-Transferase (rxn01022_c), EC 2.4.2.28
   methylthioribose-1-phosphate + Adenine -> Phosphate + 5-Methylthioadenosine  (cytosol)
   Genes: thef:E1B22_09150

24. Putrescine Aminopropyltransferase (rxn28988_c), EC 2.5.1.16
   Putrescine + S-Adenosylmethioninamine <-> 5-Methylthioadenosine + Spermidine + H+  (cytosol)
   Genes: bdc:DOE51_17580

25. S-Adenosylmethioninamine:Spermidine 3-Aminopropyltransferase (rxn34576_c), EC 2.5.1.16, 2.5.1.22
   Spermine + H+ + 5-Methylthioadenosine <-> Spermidine + S-Adenosylmethioninamine  (cytosol)
   Genes: bdc:DOE51_17580